Carbohydrate metabolism > starch metabolism > degradation > phosphorylation > glucan, water dikinase (GWD)
Lotus japonicus, MapMan bin assignment (PLAZA 5.0)

Identifier: 3.2.3.1.1
Parent bin: Carbohydrate metabolism > starch metabolism > degradation > phosphorylation

Genes assigned to this bin (1):
- Lj4g0012667
